L-phenylalanine biosynthesis in Sphingobium herbicidovorans NBRC 16415

Class: Amino-acid biosynthesis. Proteins placed by automatic annotation (unreviewed entries).

Sub-pathway: phenylpyruvate from prephenate
Step 1 of 1: prephenate dehydratase (EC 4.2.1.51). Genes: BV98_001821 (A0A086PB49)
  prephenate + H(+) = 3-phenylpyruvate + CO2 + H2O [RHEA:21648]
